Glycine, serine, alanine, and threonine metabolism in Haemophilus haemolyticus HK386
Subsystem of AGORA2 Haemophilus haemolyticus HK386, a genome-scale metabolic model of Haemophilus haemolyticus HK386, version 2.01. It holds 15 reactions and 17 genes.
Reactions are grouped by the subsystem they have in other AGORA2 strains.

reaction | equation | compartment | EC | gene rule | PMID
ALSPT: O3-acetyl-L-serine:pyrazole 1-(2-amino-2-carboxyethyl)transferase | O-Acetyl-L-serine + Pyrazole <-> Acetate + beta-Pyrazol-1-ylalanine + H+ | cytoplasm | - | WP_005644760.1 | -
ASPKi: aspartate kinase, irreversible | L-aspartate + ATP -> 4-Phospho-L-aspartate + ADP | cytoplasm | - | 1095742.3.1235.peg or 1095742.3.616.peg | -
ASAD: aspartate-semialdehyde dehydrogenase | L-Aspartate 4-semialdehyde + NADP+ + phosphate <-> 4-Phospho-L-aspartate + H+ + NADPH | cytoplasm | 1.2.1.11 | 1095742.3.426_3.peg or 1095742.3.72_2.peg | -
CHOLSH: Choline sulfate sulfohydrolase | Choline sulfate + H2O -> Choline + H+ + sulfate | cytoplasm | 3.1.6.6 | HMPREF1053_RS06350 | -
GLYD: glycerate dehydrogenase | H+ + 3-hydroxypyruvate + NADH <-> D-glycerate + NAD+ | cytoplasm | 1.1.1.29 | WP_005644916.1 or HMPREF1053_RS05760 | -
HSDx: homoserine dehydrogenase (NADH) | L-homoserine + NAD+ <-> L-Aspartate 4-semialdehyde + H+ + NADH | cytoplasm | 1.1.1.3 | 1095742.3.1235_1.peg | -
HSDy: homoserine dehydrogenase (NADPH) | L-homoserine + NADP+ <-> L-Aspartate 4-semialdehyde + H+ + NADPH | cytoplasm | 1.1.1.3 | 1095742.3.1235.peg | -
HSK: homoserine kinase | ATP + L-homoserine -> ADP + H+ + O-phosphonato-L-homoserine(2-) | cytoplasm | 2.7.1.39 | 1095742.3.1234_6.peg | -
THRS: Threonine Synthase | H2O + O-phosphonato-L-homoserine(2-) -> phosphate + L-threonine | cytoplasm | 4.2.3.1 | 1095742.3.1233.peg | -
THRD_L: L-Threonine Deaminase | L-threonine -> 2-Oxobutanoate + Ammonium | cytoplasm | 4.3.1.19 | 1095742.3.357_3.peg | -
OCSERAL: O-carbamoyl-L-serine ammonia-lyase (decarboxylating; pyruvate-forming) | H2O + H+ + O-Carbamoyl-L-serine <-> CO2 + 2 Ammonium + Pyruvate | cytoplasm | - | WP_005645776.1 | -
PGCDr: 3-Phospho-D-glycerateNAD+ 2-oxidoreductase | 3-Phospho-D-glycerate + NAD+ <-> 3-phosphonatooxypyruvate(3-) + H+ + NADH | cytoplasm | 1.1.1.95 | 1095742.3.338.peg | -
PSERT: Phosphoserine Transaminase | 3-phosphonatooxypyruvate(3-) + L-glutamate -> 2-Oxoglutarate + O-Phospho-L-serine | cytoplasm | 2.6.1.52 | 1095742.3.1308_2.peg | -
PSP_L: Phosphoserine Phosphatase (L-Serine) | H2O + O-Phospho-L-serine -> phosphate + L-serine | cytoplasm | 3.1.3.3 | 1095742.3.1581_4.peg | -
GHMT2r: Glycine Hydroxymethyltransferase, Reversible | L-serine + 5,6,7,8-Tetrahydrofolate <-> Glycine + H2O + 5,10-Methylenetetrahydrofolate | cytoplasm | 2.1.2.1 | 1095742.3.1020.peg | -

Genes: WP_005644760.1, 1095742.3.426_3.peg, 1095742.3.72_2.peg, 1095742.3.1235.peg, 1095742.3.616.peg, HMPREF1053_RS06350, 1095742.3.1020.peg, WP_005644916.1, HMPREF1053_RS05760, 1095742.3.1235_1.peg, 1095742.3.1234_6.peg, WP_005645776.1, 1095742.3.338.peg, 1095742.3.1308_2.peg, 1095742.3.1581_4.peg, 1095742.3.357_3.peg, 1095742.3.1233.peg